Glycerolipid metabolism in unclassified RF39 Mollicutes (metagenomic species pangenome msp_1157)
Subsystem of Gut microbiome atlas model msp_1157, a genome-scale metabolic model of unclassified RF39 Mollicutes (metagenomic species pangenome msp_1157). It holds 9 reactions.
The model file names no subsystems; reactions are grouped by the subsystem or pathway that their identifiers have in BiGG, VMH, KEGG or MetaCyc, so a group may be only a fragment of its pathway.

1. Glycerol:NAD+ oxidoreductase (rxn00763), EC 1.1.1.1, 1.1.1.2, 1.1.1.21, 1.1.1.72
   NADH + H+ + D-Glyceraldehyde => NAD + Glycerol  (cytosol)

2. ATP:glycerol 3-phosphotransferase (rxn00615), EC 2.7.1.30
   ATP + Glycerol => ADP + Glycerol-3-phosphate  (cytosol)

3. acyl-CoA:sn-glycerol-3-phosphate 1-O-acyltransferase (rxn05901), EC 2.3.1.15
   Glycerol-3-phosphate + Acyl-CoA => CoA + 1-Acyl-sn-glycerol 3-phosphate  (cytosol)

4. 1-acylglycerol-3-phosphate O-acyltransferase (rxn06140), EC 2.3.1.51
   1-Acyl-sn-glycerol 3-phosphate + Acyl-CoA => CoA + 1,2-diacyl-sn-glycerol 3-phosphate  (cytosol)

5. Glycerol:NADP+ oxidoreductase (rxn00765), EC 1.1.1.1, 1.1.1.2, 1.1.1.21, 1.1.1.72
   NADPH + H+ + D-Glyceraldehyde => NADP + Glycerol  (cytosol)

6. Phosphatidylglycerol:membrane-derived-oligosaccharide-D-glucose (rxn06850), EC 2.7.8.20
   Phosphatidylglycerol + Diglucosyl-diacylglycerol <=> 1,2-Diacyl-sn-glycerol + Glycerophosphoglycoglycerolipid  (cytosol)

7. ATP:1,2-diacylglycerol 3-phosphotransferase (rxn06139), EC 2.7.1.107
   ATP + 1,2-Diacyl-sn-glycerol => ADP + 1,2-diacyl-sn-glycerol 3-phosphate  (cytosol)

8. 1,2-Diacyl-sn-glycerol acylhydrolase (rxn06217), EC 3.1.1.3, 3.1.1.79
   H2O + 1,2-Diacyl-sn-glycerol => Carboxylic acid + H+ + Glyceride  (cytosol)

9. Digalactosyl-diacylglycerol galactohydrolase (rxn11609), EC 3.2.1.22
   H2O + DGDG => Galactose + MGDG  (cytosol)